Pathway: Pantothenate and CoA biosynthesis - Xanthomonas citri subsp. citri 306
KEGG pathway xct00770
Organism: Xanthomonas citri subsp. citri 306 (Prokaryotes > Bacteria > other Gammaproteobacteria > Xanthomonas)
Derived from the reference map by orthology, which does not show that the pathway is active here.
Class: Metabolism > Metabolism of cofactors and vitamins

Pantothenate biosynthesis, valine/L-aspartate => pantothenate (module M00119, complete in this genome)
1. L-Valine <=> 3-Methyl-2-oxobutanoic acid. L-Valine + 2-Oxoglutarate <=> 3-Methyl-2-oxobutanoic acid + L-Glutamate (R01214, EC 2.6.1.42). Catalysed by branched-chain amino acid aminotransferase: J151_01053.
2. 3-Methyl-2-oxobutanoic acid => 2-Dehydropantoate. 5,10-Methylenetetrahydrofolate + 3-Methyl-2-oxobutanoic acid + H2O <=> Tetrahydrofolate + 2-Dehydropantoate (R01226, EC 2.1.2.11). Catalysed by 3-methyl-2-oxobutanoate hydroxymethyltransferase: J151_01942.
3. 2-Dehydropantoate <=> (R)-Pantoate. (R)-Pantoate + NADP+ <=> 2-Dehydropantoate + NADPH + H+ (R02472, EC 1.1.1.169). Catalysed by 2-dehydropantoate 2-reductase: J151_04246.
4. New starting compound: L-Aspartate => beta-Alanine. L-Aspartate <=> beta-Alanine + CO2 (R00489, EC 4.1.1.11). Catalysed by aspartate 1-decarboxylase: J151_01944.
5. (R)-Pantoate + beta-Alanine => Pantothenate. ATP + (R)-Pantoate + beta-Alanine <=> AMP + Diphosphate + Pantothenate (R02473, EC 6.3.2.1). Catalysed by pantoate--beta-alanine ligase: J151_01943.

Coenzyme A biosynthesis, pantothenate => CoA (module M00120, complete in this genome)
1. Pantothenate => D-4'-Phosphopantothenate. ATP + Pantothenate <=> ADP + D-4'-Phosphopantothenate (R03018, EC 2.7.1.33). Catalysed by type III pantothenate kinase: J151_04196.
2. D-4'-Phosphopantothenate => (R)-4'-Phosphopantothenoyl-L-cysteine. CTP + D-4'-Phosphopantothenate + L-Cysteine <=> CMP + Diphosphate + (R)-4'-Phosphopantothenoyl-L-cysteine (R04231, EC 6.3.2.5). Catalysed by phosphopantothenoylcysteine decarboxylase / phosphopantothenate---cysteine ligase: J151_04093.
3. (R)-4'-Phosphopantothenoyl-L-cysteine => Pantetheine 4'-phosphate. (R)-4'-Phosphopantothenoyl-L-cysteine <=> Pantetheine 4'-phosphate + CO2 (R03269, EC 4.1.1.36). Catalysed by phosphopantothenoylcysteine decarboxylase / phosphopantothenate---cysteine ligase: J151_04093.
4. Pantetheine 4'-phosphate <=> Dephospho-CoA. ATP + Pantetheine 4'-phosphate <=> Diphosphate + Dephospho-CoA (R03035, EC 2.7.7.3). Catalysed by pantetheine-phosphate adenylyltransferase: J151_02704.
5. Dephospho-CoA => CoA. ATP + Dephospho-CoA <=> ADP + CoA (R00130, EC 2.7.1.24). Catalysed by dephospho-CoA kinase: J151_03433.

Further reactions
  3-Aminopropanal => beta-Alanine. 3-Aminopropanal + NAD+ + H2O <=> beta-Alanine + NADH + H+ (R00904, EC 1.2.1.3). Catalysed by aldehyde dehydrogenase (NAD+): J151_01009, J151_04420.
  Pantetheine 4'-phosphate <=> Dephospho-CoA. Dephospho-CoA + H2O <=> Pantetheine 4'-phosphate + AMP (R03036, EC 3.6.1.9). Catalysed by nucleoside triphosphate diphosphatase: J151_03251.
  CoA + Apo-[acyl-carrier protein] => Acyl-carrier protein + Adenosine 3',5'-bisphosphate. CoA + Apo-[acyl-carrier protein] <=> Adenosine 3',5'-bisphosphate + Acyl-carrier protein (R01625, EC 2.7.8.-). Catalysed by 4'-phosphopantetheinyl transferase: J151_04347.
  Pyruvate => (S)-2-Acetolactate. (S)-2-Acetolactate + CO2 <=> 2 Pyruvate (R00226, EC 2.2.1.6). Catalysed by acetolactate synthase I/II/III large subunit: J151_03638; acetolactate synthase II small subunit: J151_03639.
  (S)-2-Acetolactate => (R)-2,3-Dihydroxy-3-methylbutanoate. (R)-2,3-Dihydroxy-3-methylbutanoate + NADP+ <=> (S)-2-Acetolactate + NADPH + H+ (R04439, EC 1.1.1.86). Catalysed by ketol-acid reductoisomerase: J151_03637.
  (R)-2,3-Dihydroxy-3-methylbutanoate => 3-Methyl-2-oxobutanoic acid. (R)-2,3-Dihydroxy-3-methylbutanoate <=> 3-Methyl-2-oxobutanoic acid + H2O (R04441, EC 4.2.1.9). Catalysed by dihydroxy-acid dehydratase: J151_00466.
  Pantetheine => Pantetheine 4'-phosphate. ATP + Pantetheine <=> ADP + Pantetheine 4'-phosphate (R02971, EC 2.7.1.33). Catalysed by type III pantothenate kinase: J151_04196.
  N-((R)-Pantothenoyl)-L-cysteine => (R)-4'-Phosphopantothenoyl-L-cysteine. ATP + N-((R)-Pantothenoyl)-L-cysteine <=> ADP + (R)-4'-Phosphopantothenoyl-L-cysteine (R04391, EC 2.7.1.33). Catalysed by type III pantothenate kinase: J151_04196.

Modules complete in this genome
  Valine/isoleucine biosynthesis, pyruvate => valine / 2-oxobutanoate => isoleucine (M00019)
  Pantothenate biosynthesis, valine/L-aspartate => pantothenate (M00119)
  Coenzyme A biosynthesis, pantothenate => CoA (M00120)
